Pathway: Benzoate degradation - Paracoccus methylovorus
KEGG pathway pmeh00362
Organism: Paracoccus methylovorus (Prokaryotes > Bacteria > Alphaproteobacteria > Paracoccus)
The steps and any description are KEGG's general ones. This genome's genes are matched to them by orthology.
Class: Metabolism > Xenobiotics biodegradation and metabolism

## Reactions
2-Oxo-2,3-dihydrofuran-5-acetate => 3-Oxoadipate. 2-Oxo-2,3-dihydrofuran-5-acetate + H2O <=> 3-Oxoadipate (R02991, EC 3.1.1.24). Catalysed by 3-oxoadipate enol-lactonase: pcaD (JWJ88_11555).
Catechol => 2-Hydroxymuconate semialdehyde. Catechol + Oxygen <=> 2-Hydroxymuconate semialdehyde (R00816, EC 1.13.11.2). Catalysed by catechol 2,3-dioxygenase: JWJ88_18730.
3-Oxoadipate => 3-Oxoadipyl-CoA. Succinyl-CoA + 3-Oxoadipate <=> Succinate + 3-Oxoadipyl-CoA (R02990, EC 2.8.3.6). Catalysed by 3-oxoadipate CoA-transferase, alpha subunit: JWJ88_11535; 3-oxoadipate CoA-transferase, beta subunit: JWJ88_11540.
3-Oxoadipyl-CoA => Succinyl-CoA + Acetyl-CoA. Succinyl-CoA + Acetyl-CoA <=> CoA + 3-Oxoadipyl-CoA (R00829, EC 2.3.1.16, 2.3.1.174). Catalysed by acetyl-CoA acyltransferase: JWJ88_19530; 3-oxoadipyl-CoA thiolase: JWJ88_17875, pcaF (JWJ88_11740), pcaF (JWJ88_11545).
3,4-Dihydroxybenzoate => 3-Carboxy-cis,cis-muconate. 3,4-Dihydroxybenzoate + Oxygen <=> 3-Carboxy-cis,cis-muconate (R01631, EC 1.13.11.3). Catalysed by protocatechuate 3,4-dioxygenase, alpha subunit: pcaG (JWJ88_11570); protocatechuate 3,4-dioxygenase, beta subunit: pcaH (JWJ88_11565).
3-Carboxy-cis,cis-muconate => 2-Carboxy-2,5-dihydro-5-oxofuran-2-acetate. 2-Carboxy-2,5-dihydro-5-oxofuran-2-acetate <=> 3-Carboxy-cis,cis-muconate (R03307, EC 5.5.1.2). Catalysed by 3-carboxy-cis,cis-muconate cycloisomerase: JWJ88_11575.
2-Carboxy-2,5-dihydro-5-oxofuran-2-acetate <=> 2-Oxo-2,3-dihydrofuran-5-acetate. 2-Carboxy-2,5-dihydro-5-oxofuran-2-acetate <=> 2-Oxo-2,3-dihydrofuran-5-acetate + CO2 (R03470, EC 4.1.1.44). Catalysed by 4-carboxymuconolactone decarboxylase: pcaC (JWJ88_11560), JWJ88_08385.
4-Hydroxybenzoyl-CoA => 4-Hydroxybenzoate. 4-Hydroxybenzoyl-CoA + H2O <=> 4-Hydroxybenzoate + CoA (R01301, EC 3.1.2.23). Catalysed by 4-hydroxybenzoyl-CoA thioesterase: JWJ88_11355.
3-Hydroxypimeloyl-CoA => 3-Oxopimeloyl-CoA. 3-Hydroxypimeloyl-CoA + NAD+ <=> 3-Oxopimeloyl-CoA + NADH + H+ (R05305, EC 1.1.1.35). Catalysed by 3-hydroxyacyl-CoA dehydrogenase / enoyl-CoA hydratase / 3-hydroxybutyryl-CoA epimerase: JWJ88_13325; 3-hydroxyacyl-CoA dehydrogenase: JWJ88_17880, JWJ88_18930, JWJ88_19535, JWJ88_11825.
3-Oxopimeloyl-CoA => Glutaryl-CoA. 3-Oxopimeloyl-CoA + CoA <=> Glutaryl-CoA + Acetyl-CoA (R05586, EC 2.3.1.16). Catalysed by acetyl-CoA acyltransferase: JWJ88_19530.
Glutaryl-CoA => Crotonoyl-CoA. Glutaryl-CoA + Electron-transferring flavoprotein <=> Crotonoyl-CoA + Reduced electron-transferring flavoprotein + CO2 (R02488, EC 1.3.8.6). Catalysed by glutaryl-CoA dehydrogenase: JWJ88_16055, JWJ88_19525.
Crotonoyl-CoA => (S)-3-Hydroxybutanoyl-CoA. (S)-3-Hydroxybutanoyl-CoA <=> Crotonoyl-CoA + H2O (R03026, EC 4.2.1.17). Catalysed by 3-hydroxyacyl-CoA dehydrogenase / enoyl-CoA hydratase / 3-hydroxybutyryl-CoA epimerase: JWJ88_13325.
(S)-3-Hydroxybutanoyl-CoA => Acetoacetyl-CoA. (S)-3-Hydroxybutanoyl-CoA + NADP+ <=> Acetoacetyl-CoA + NADPH + H+ (R01976, EC 1.1.1.157). Catalysed by 3-hydroxybutyryl-CoA dehydrogenase: JWJ88_11325, JWJ88_01200.
Acetoacetyl-CoA => Acetyl-CoA. 2 Acetyl-CoA <=> CoA + Acetoacetyl-CoA (R00238, EC 2.3.1.16, 2.3.1.9). Catalysed by acetyl-CoA C-acetyltransferase: JWJ88_13140, JWJ88_13330, JWJ88_18935, JWJ88_11510, JWJ88_12840, JWJ88_00705, JWJ88_06750; acetyl-CoA acyltransferase: JWJ88_19530.
(1E)-4-Oxobut-1-ene-1,2,4-tricarboxylate => 4-Carboxy-4-hydroxy-2-oxoadipate. 4-Carboxy-4-hydroxy-2-oxoadipate <=> (1E)-4-Oxobut-1-ene-1,2,4-tricarboxylate + H2O (R04478, EC 4.2.1.83). Catalysed by 4-oxalmesaconate hydratase: JWJ88_21620.
3-Sulfocatechol => 2-Hydroxymuconate. 3-Sulfocatechol + Oxygen + H2O <=> 2-Hydroxymuconate + Sulfite (R07795, EC 1.13.11.2). Catalysed by catechol 2,3-dioxygenase: JWJ88_18730.
